Organism: Methylacidimicrobium tartarophylax. Proteins placed by automatic annotation (unreviewed entries).

Member: pyrroloquinoline-quinone synthase (EC 1.3.3.11). Genes: pqqC (MAMT_01951, A0A5E6MPD1)
  6-(2-amino-2-carboxyethyl)-7,8-dioxo-1,2,3,4,7,8-hexahydroquinoline-2,4-dicarboxylate + 3 O2 = pyrroloquinoline quinone + 2 H2O2 + 2 H2O + H(+) [RHEA:10692]
Other members. Genes: pqqD (MAMT_01950, A0A5E6MED9), pqqB (MAMT_01952, A0A5E6MFG4), MAMT_01953 (A0A5E6MHY8)

Pathway: pyrroloquinoline quinone biosynthesis (cofactor biosynthesis) in Methylacidimicrobium tartarophylax.
